L-leucine biosynthesis in Thalassospira lohafexi

Class: Amino-acid biosynthesis. Proteins placed by automatic annotation (unreviewed entries).

Sub-pathway: L-leucine from 3-methyl-2-oxobutanoate
Step 1 of 4: 2-isopropylmalate synthase (EC 2.3.3.13). Genes: leuA (COO92_17410, A0A2N3L2W6)
  3-methyl-2-oxobutanoate + acetyl-CoA + H2O = (2S)-2-isopropylmalate + CoA + H(+) [RHEA:21524]
Step 2 of 4: 3-isopropylmalate dehydratase (EC 4.2.1.33). Genes: leuD (COO92_14160, A0A2N3L4Z5), leuC (COO92_14150, A0A2N3L516)
  (2R,3S)-3-isopropylmalate = (2S)-2-isopropylmalate [RHEA:32287]
Step 3 of 4: 3-isopropylmalate dehydrogenase (EC 1.1.1.85). Genes: leuB (COO92_14165, A0A2N3L501)
  (2R,3S)-3-isopropylmalate + NAD(+) = 4-methyl-2-oxopentanoate + CO2 + NADH [RHEA:32271]
Step 4 of 4: branched-chain-amino-acid transaminase (EC 2.6.1.42). Genes: ilvE (COO92_01855, A0A2N3LBF2)
  L-valine + 2-oxoglutarate = 3-methyl-2-oxobutanoate + L-glutamate [RHEA:24813]
  L-isoleucine + 2-oxoglutarate = (S)-3-methyl-2-oxopentanoate + L-glutamate [RHEA:24801]
  L-leucine + 2-oxoglutarate = 4-methyl-2-oxopentanoate + L-glutamate [RHEA:18321]
